Organism: Rattus norvegicus (translated from human by orthology)
Evidence: text mining, prediction, high-throughput screens or automatic expansion of pathway diagrams; not curated as such by hand

Text-mined or predicted regulation:
- Fos (Protein c-Fos) regulates transcription of [this gene product] [ENCODE-proximal, PAZAR, DoRothEA confidence D; PMID 20139302]
- Transcription factors without a cited paper, each regulates transcription of [this gene product]: A6IHU9, Tfap2c [PAZAR, DoRothEA confidence D]; Cebpz, Zhx2 [ReMap, DoRothEA confidence D]; Irf3 [ARACNe-GTEx, ReMap, DoRothEA confidence C]; Sp1 [ENCODE-proximal]

Target: Wbp1
Identifier: A0A0G2K3J0